UDP-N-acetyl-alpha-D-glucosamine biosynthesis in Mycolicibacterium wolinskyi

Class: Nucleotide-sugar biosynthesis. Proteins placed by automatic annotation (unreviewed entries).

Sub-pathway: UDP-N-acetyl-alpha-D-glucosamine from N-acetyl-alpha-D-glucosamine 1-phosphate
Step 1 of 1: UDP-N-acetylglucosamine diphosphorylase (EC 2.7.7.23); glucosamine-1-phosphate N-acetyltransferase (EC 2.3.1.157). Genes: glmU (AFM11_04150, A0A132PSY1)
  N-acetyl-alpha-D-glucosamine 1-phosphate + UTP + H(+) = UDP-N-acetyl-alpha-D-glucosamine + diphosphate [RHEA:13509]
  alpha-D-glucosamine 1-phosphate + acetyl-CoA = N-acetyl-alpha-D-glucosamine 1-phosphate + CoA + H(+) [RHEA:13725]
